DUMP biosynthesis in Brettanomyces bruxellensis

Class: Pyrimidine metabolism. Proteins placed by automatic annotation (unreviewed entries).

Sub-pathway: dUMP from dCTP (dUTP route)
Step 2 of 2: dUTP diphosphatase (EC 3.6.1.23). Genes: DUT1 (DEBR0S1_20890G, A0A7D9GXY5)
  dUTP + H2O = dUMP + diphosphate + H(+) [RHEA:10248]
